Regulon: LOC105173218 targets
Species: Sesamum indicum
Database: PlantRegMap
Product: LOB domain-containing protein 30
Method: promoter motif matches that lie in conserved elements or pass the FunTFBS conservation filter

Targets with a functional binding site (FunTFBS) (12):
LOC105173685, LOC105155995, LOC105176946, LOC105170902, LOC105167745, LOC105169891, LOC105157268, LOC105173785, LOC105173661, LOC105171144, LOC105158477, LOC105174363

Targets with a motif in a conserved element (268):
LOC105158531, LOC105158511, LOC105160054, LOC105160025, LOC105165888, LOC105167440, LOC105163686, LOC105170626, LOC105155876, LOC105176598, LOC105160201, LOC105162460, LOC105165516, LOC105158491, LOC105174102, LOC105163667, LOC105168327, TRNAT-CGU, LOC105176792, LOC105160180, tRNA-Asp, LOC105179440, LOC105156575, LOC105177723, ycf1,
LOC105161265, LOC105178346, LOC105161447, LOC105169776, LOC105170530, LOC105177653, TRNAG-CCC, LOC105163687, LOC105178085, LOC105165406, LOC105166325, LOC105167640, LOC105167662, LOC105165772, LOC105171260, LOC105176688, LOC105161946, LOC105174247, LOC105157837, LOC105170804, LOC105168218, LOC105158816, LOC105163586, LOC105179499, LOC105164807,
LOC105157790, tRNA-Asn, LOC105171149, LOC105174277, LOC105161917, LOC105162398, LOC105162713, LOC105164825, LOC105161541, LOC105166159, LOC105168795, TRNAL-CAA, LOC105170306, LOC105158907, LOC105179915, LOC105168679, LOC105171591, LOC105165211, LOC105157671, LOC105162472, TRNAW-CCA, LOC105173781, LOC105169915, LOC105158283, LOC105169477,
LOC105159491, LOC105157777, LOC105160906, LOC105163228, LOC105162510, LOC105163336, LOC105172105, LOC105170179, TRNAI-AAU, LOC105159580, LOC105177504, LOC105171148, LOC105158629, LOC105177919, LOC105167026, LOC105163053, LOC105176933, LOC105167712, LOC105179346, LOC105160400, LOC105158342, LOC105159659, LOC105173835, LOC105170103, LOC105179347,
LOC105159052, LOC105169401, LOC105173842, TRNAI-UAU, LOC105159762, LOC105173128, LOC105162486, LOC105168970, LOC105170477, LOC105164648, LOC105160040, LOC105178613, LOC105158671, LOC105157619, LOC105177502, LOC105179701, LOC105169790, LOC105162461, LOC105160812, LOC105162175, LOC105168812, LOC105168631, LOC105171810, LOC105167217, LOC105177027,
LOC105176188, LOC105177633, LOC105155834, LOC105165049, LOC105168884, LOC105166807, LOC105161115, LOC105161366, LOC105178689, LOC105173795, LOC105158788, LOC105179272, LOC105176075, LOC105169065, LOC105180108, LOC105160770, LOC105175147, LOC105165210, LOC105172671, LOC105167073, LOC105162999, LOC105164277, LOC105179952, LOC105160847, LOC105176716,
LOC105158424, LOC105162568, LOC105172308, LOC105172473, LOC105159353, TRNAC-GCA, LOC105165843, LOC105165069, LOC105167216, LOC105162749, LOC105171766, LOC105159958, LOC105177682, LOC105172543, LOC105160769, TRNAQ-UUG, LOC105170805, LOC105180239, LOC105169244, LOC105160065, LOC105166109, LOC105162661, LOC105160690, LOC105173298, LOC105163712,
LOC105158187, LOC105168376, LOC105161847, LOC105159629, LOC105164232, LOC105163154, LOC105168410, LOC105176328, LOC105175722, LOC105161209, LOC105157834, LOC105161010, LOC105167751, LOC105170890, TRNAE-CUC, LOC105173626, LOC105165267, LOC105157058, LOC105175098, LOC105172438, LOC105167854, LOC105172734, LOC105174264, LOC105162971, LOC105171616,
LOC105155606, LOC105170299, LOC105173863, LOC105179453, LOC105157574, LOC105160947, LOC105165821, LOC105167785, LOC105175782, LOC105159381, LOC105179593, LOC105179469, LOC105156487, LOC105179920, LOC105167577, LOC105174012, LOC105179556, LOC105163271, LOC105159157, LOC105168594, LOC105176960, rrn5, TRNAS-CGA, LOC105158935, LOC105174665,
LOC105157810, LOC105156642, LOC105159583, LOC105176271, LOC105179209, LOC105166429, LOC105163353, LOC105176385, LOC105173848, LOC105157360, LOC105159406, LOC105163980, LOC105174441, LOC105160854, TRNAQ-CUG, LOC105167957, LOC105177522, LOC105171828, rps12, LOC105173024, LOC105171845, LOC105156539, LOC105156376, LOC105166967, LOC105155372,
LOC105160700, LOC105157019, LOC105166722, LOC105167542, LOC105160042, LOC105179829, LOC105168671, LOC105155640, LOC105163563, LOC105158594, LOC105165594, LOC105161542, LOC105165977, rrn4.5, LOC105162010, LOC105179538, psbC, LOC105171236
